1,4-dihydroxy-2-naphthoate biosynthesis in Kutzneria viridogrisea DSM 43870

Class: Quinol/quinone metabolism. Proteins placed by automatic annotation (unreviewed entries).

Sub-pathway: 1,4-dihydroxy-2-naphthoate from chorismate
Step 2 of 7: 2-succinyl-5-enolpyruvyl-6-hydroxy-3-cyclohexene-1-carboxylic-acid synthase (EC 2.2.1.9). Genes: menD (KALB_8312, W5WKE7)
  isochorismate + 2-oxoglutarate + H(+) = 5-enolpyruvoyl-6-hydroxy-2-succinyl-cyclohex-3-ene-1-carboxylate + CO2 [RHEA:25593]
Step 4 of 7: o-succinylbenzoate synthase (EC 4.2.1.113). Genes: menC (KALB_538, W5W6T7)
  (1R,6R)-6-hydroxy-2-succinyl-cyclohexa-2,4-diene-1-carboxylate = 2-succinylbenzoate + H2O [RHEA:10196]
Step 6 of 7: 1,4-dihydroxy-2-naphthoyl-CoA synthase (EC 4.1.3.36). Genes: menB (KALB_8313, W5WU60)
  2-succinylbenzoyl-CoA + H(+) = 1,4-dihydroxy-2-naphthoyl-CoA + H2O [RHEA:26562]

Not placed at a step:
Other members. Genes: KALB_2318 (W5W5G4), KALB_3976 (W5W9B1), KALB_5739 (W5WEA3), KALB_5703 (W5WLL9)
